A KEGG organism pathway
Organism: Bradyrhizobium ottawaense (Prokaryotes > Bacteria > Alphaproteobacteria > Bradyrhizobium)
Derived from the reference map by orthology, which does not show that the pathway is active here.

Reaction sequence 1
1. Pimeloyl-[acyl-carrier protein] => 8-Amino-7-oxononanoate. Pimeloyl-[acyl-carrier protein] + L-Alanine <=> 8-Amino-7-oxononanoate + Acyl-carrier protein + CO2 (R10124, EC 2.3.1.47). Catalysed by 8-amino-7-oxononanoate synthase: CIT37_02495.
2. New starting compound: Pimeloyl-CoA => 8-Amino-7-oxononanoate. Pimeloyl-CoA + L-Alanine <=> 8-Amino-7-oxononanoate + CoA + CO2 (R03210, EC 2.3.1.47). Catalysed by 8-amino-7-oxononanoate synthase: CIT37_02495.
3. 8-Amino-7-oxononanoate => 7,8-Diaminononanoate. S-Adenosyl-L-methionine + 8-Amino-7-oxononanoate <=> S-Adenosyl-4-methylthio-2-oxobutanoate + 7,8-Diaminononanoate (R03231, EC 2.6.1.62). Catalysed by adenosylmethionine---8-amino-7-oxononanoate aminotransferase: CIT37_02485.
4. 7,8-Diaminononanoate => Dethiobiotin. ATP + 7,8-Diaminononanoate + CO2 <=> ADP + Orthophosphate + Dethiobiotin (R03182, EC 6.3.3.3). Catalysed by dethiobiotin synthetase: bioD (CIT37_02490).
5. Dethiobiotin => Biotin. Dethiobiotin + Sulfur donor + 2 S-Adenosyl-L-methionine + 2 e- + 2 H+ <=> Biotin + 2 L-Methionine + 2 5'-Deoxyadenosine (R01078, EC 2.8.1.6). Catalysed by biotin synthase: bioB (CIT37_02505).

Reaction sequence 2 (genes listed for only part of it)
1. Malonyl-[acyl-carrier protein] => Malonyl-[acp] methyl ester. Reaction R09543. No gene is listed for this step.
2. Malonyl-[acp] methyl ester => 3-Ketoglutaryl-[acp] methyl ester. Malonyl-[acp] methyl ester + Malonyl-[acyl-carrier protein] <=> 3-Ketoglutaryl-[acp] methyl ester + CO2 + Acyl-carrier protein (R10115, EC 2.3.1.179, 2.3.1.41). Catalysed by 3-oxoacyl-[acyl-carrier-protein] synthase I: fabB (CIT37_10395); 3-oxoacyl-[acyl-carrier-protein] synthase II: fabF (CIT37_33625), CIT37_34880, CIT37_34885, fabF (CIT37_41075), fabF (CIT37_35545).
3. 3-Ketoglutaryl-[acp] methyl ester => 3-Hydroxyglutaryl-[acp] methyl ester. 3-Ketoglutaryl-[acp] methyl ester + NADPH + H+ <=> 3-Hydroxyglutaryl-[acp] methyl ester + NADP+ (R10116, EC 1.1.1.100). Catalysed by 3-oxoacyl-[acyl-carrier protein] reductase: CIT37_24390, CIT37_07100, CIT37_06000, CIT37_06005, fabG (CIT37_33635), CIT37_16820, CIT37_04065, CIT37_39870, CIT37_38450, CIT37_21260, CIT37_14120.
4. 3-Hydroxyglutaryl-[acp] methyl ester => Enoylglutaryl-[acp] methyl ester. 3-Hydroxyglutaryl-[acp] methyl ester <=> Enoylglutaryl-[acp] methyl ester + H2O (R10117, EC 4.2.1.59). Catalysed by 3-hydroxyacyl-[acyl-carrier-protein] dehydratase: fabZ (CIT37_29940), CIT37_34875.
5. Enoylglutaryl-[acp] methyl ester => Glutaryl-[acp] methyl ester. Enoylglutaryl-[acp] methyl ester + NADPH + H+ <=> Glutaryl-[acp] methyl ester + NADP+ (R10118, EC 1.3.1.10). Catalysed by enoyl-[acyl-carrier protein] reductase I: fabI (CIT37_40430), fabI (CIT37_10390), fabI (CIT37_31505).
6. Glutaryl-[acp] methyl ester => 3-Ketopimeloyl-[acp] methyl ester. Glutaryl-[acp] methyl ester + Malonyl-[acyl-carrier protein] <=> 3-Ketopimeloyl-[acp] methyl ester + CO2 + Acyl-carrier protein (R10119, EC 2.3.1.179, 2.3.1.41). Catalysed by 3-oxoacyl-[acyl-carrier-protein] synthase I: fabB; 3-oxoacyl-[acyl-carrier-protein] synthase II: fabF, CIT37_34880, CIT37_34885.
7. 3-Ketopimeloyl-[acp] methyl ester => 3-Hydroxypimeloyl-[acp] methyl ester. 3-Ketopimeloyl-[acp] methyl ester + NADPH + H+ <=> 3-Hydroxypimeloyl-[acp] methyl ester + NADP+ (R10120, EC 1.1.1.100). Catalysed by 3-oxoacyl-[acyl-carrier protein] reductase: CIT37_24390, CIT37_07100, CIT37_06000, CIT37_06005, fabG, CIT37_16820, CIT37_04065, CIT37_39870, CIT37_38450, CIT37_21260, CIT37_14120.
8. 3-Hydroxypimeloyl-[acp] methyl ester => Enoylpimeloyl-[acp] methyl ester. 3-Hydroxypimeloyl-[acp] methyl ester <=> Enoylpimeloyl-[acp] methyl ester + H2O (R10121, EC 4.2.1.59). Catalysed by 3-hydroxyacyl-[acyl-carrier-protein] dehydratase: fabZ, CIT37_34875.
9. Enoylpimeloyl-[acp] methyl ester => Pimeloyl-[acyl-carrier protein] methyl ester. Enoylpimeloyl-[acp] methyl ester + NADPH + H+ <=> Pimeloyl-[acyl-carrier protein] methyl ester + NADP+ (R10122, EC 1.3.1.10). Catalysed by enoyl-[acyl-carrier protein] reductase I: fabI.
10. Pimeloyl-[acyl-carrier protein] methyl ester => Pimeloyl-[acyl-carrier protein]. Reaction R09725. No gene is listed for this step.

Further reactions
* 8-Amino-7-(carboxyamino)nonanoate => Dethiobiotin. 8-Amino-7-(carboxyamino)nonanoate + ATP <=> Dethiobiotin + ADP + Orthophosphate (R12934, EC 6.3.3.3). Catalysed by dethiobiotin synthetase: bioD.
* Biotin => Biotinyl-5'-AMP. ATP + Biotin <=> Diphosphate + Biotinyl-5'-AMP (R01074, EC 6.3.4.15). Catalysed by BirA family transcriptional regulator, biotin operon repressor / biotin---[acetyl-CoA-carboxylase] ligase: CIT37_29660.
* Biotinyl-5'-AMP => Holo-[carboxylase]. Biotinyl-5'-AMP + Apo-[carboxylase] <=> AMP + Holo-[carboxylase] (R05145, EC 6.3.4.15). Catalysed by BirA family transcriptional regulator, biotin operon repressor / biotin---[acetyl-CoA-carboxylase] ligase: CIT37_29660.
* Biotin sulfoxide => Biotin. Biotin sulfoxide + NADPH + H+ <=> Biotin + NADP+ + H2O (R10127, EC 1.-.-.-). Catalysed by biotin/methionine sulfoxide reductase: CIT37_22855.

Compounds on the reference map, across all species
L-Lysine; Urea; Biotin; 7,8-Diaminononanoate; Pimeloyl-CoA; 8-Amino-7-oxononanoate; Malonyl-[acyl-carrier protein]; Biotinyl-CoA; Dethiobiotin; Pimelate; Biocytin; Biotinyl-5'-AMP; Holo-[carboxylase]; Malonyl-[acp] methyl ester; Pimeloyl-[acyl-carrier protein]; Pimeloyl-[acyl-carrier protein] methyl ester; 3-Ketoglutaryl-[acp] methyl ester; 3-Hydroxyglutaryl-[acp] methyl ester; Enoylglutaryl-[acp] methyl ester; Glutaryl-[acp] methyl ester; 3-Ketopimeloyl-[acp] methyl ester; 3-Hydroxypimeloyl-[acp] methyl ester; Enoylpimeloyl-[acp] methyl ester; Bisnorbiotin; Tetranorbiotin; Biotin sulfoxide; Biotin sulfone; Long-chain acyl-[acyl-carrier protein]; 8-Amino-7-(carboxyamino)nonanoate

Name of this pathway: Biotin metabolism - Bradyrhizobium ottawaense
KEGG pathway bot00780
Class: Metabolism > Metabolism of cofactors and vitamins

Biotin (vitamin H or vitamin B7) is the essential cofactor of biotin-dependent carboxylases, such as pyruvate carboxylase and acetyl-CoA carboxylase. Mammals cannot synthesize biotin, while in bacteria, fungi, and plants it is synthesized from pimelate thioester through different pathways. In E. coli and many organisms, pimelate thioester is derived from malonyl-ACP. The pathway starts with the methylation to malonyl-ACP methyl ester, followed by the fatty acid chain elongation cycle to form pimeloyl-ACP methyl ester, which is then demethylated to form pimeloyl-ACP. Pimeloyl-ACP is converted to biotin through the final four steps in the biotin bicyclic ring assembly, which are conserved among biotin-producing organisms. In B. subtilis, biotin is derived from pimeloyl-ACP formed by oxidative cleavage of long-chain acyl-ACPs. Some bacteria synthesize biotin from pimeloyl-CoA derived from pimelate. Biotin is covalently attached to biotin-dependent carboxylase by biotin protein ligase, also known as holocarboxylase synthase in mammals, to form an active holocarboxylase. After degradation of the biotinylated carboxylase into biocytin, it is further degraded by biotinidase to release free biotin, which is recycled in holocarboxylase synthesis. Biotin is catabolized by beta-oxidation of the valeric acid side chain or oxidation of sulfur in the heterocyclic ring.

Modules complete in this genome
* Biotin biosynthesis, pimeloyl-ACP/CoA => biotin (M00123)

Related pathways
* Fatty acid biosynthesis; Lysine degradation
